UDP-α-D-galacturonate biosynthesis I (from UDP-D-glucuronate)

Organism: Zea mays CML322
Source: MaizeGDB_E2P2_CML322 E2P2 pathway table (computationally predicted pathway/genome database)

Steps:
1. UDP-α-D-glucuronate => UDP-α-D-galacturonate (EC 5.1.3.6; UDP-GLUCURONATE-4-EPIMERASE-RXN)
   enzyme: UDP-glucuronate 4-epimerase, encoded by Zm00025ab011440, Zm00025ab037870, Zm00025ab172410, Zm00025ab181120, Zm00025ab199890, Zm00025ab262750, Zm00025ab268210, Zm00025ab289570, Zm00025ab291490, Zm00025ab298500, Zm00025ab329770, Zm00025ab363490, Zm00025ab363500, Zm00025ab388380, Zm00025ab414030

Genes (15): Zm00025ab011440, Zm00025ab037870, Zm00025ab172410, Zm00025ab181120, Zm00025ab199890, Zm00025ab262750, Zm00025ab268210, Zm00025ab289570, Zm00025ab291490, Zm00025ab298500, Zm00025ab329770, Zm00025ab363490, Zm00025ab363500, Zm00025ab388380, Zm00025ab414030

Identifier: PWY-4861
Synonyms: UDP-galacturonic acid biosynthesis; UDP-GalA biosynthesis; UDP-D-galacturonate biosynthesis I (from UDP-D-glucuronate)
Pathway class: UDP-sugar Biosynthesis
Evidence in the reference record: computational

Summary (from the reference record of this pathway):
General Information: Galacturonate (GalA) is a major sugar residue of plant polysaccharides and a minor component of some plant arabinogalactan proteins [PMID 8727785]. GalA is also found in various cell-surface polysaccharides of different Gram-negative and Gram-positive bacteria (for review, see [PMID 15563616]). The incorporation of GalA into those polysaccharides is performed by transfer of the GalA residue from its activated nucleotide-sugar form: UDP-α-D-galacturonate (UDP-GalA). This nucleotide sugar is formed through the conversion of UDP-α-D-glucuronate (UDP-GlcA) to UDP-GalA by a nucleotide-sugar 4-epimerase. For some plants, the UDP-α-D-glucuronate biosynthesis (from myo-inositol) leading to the formation of UDP-GlcA from myo-inositol was shown to be a major source of UDP-GalA. However, myo-inositol is not always a quantitatively important source of carbon for cell wall uronide and pentose units.
